A KEGG organism pathway
Organism: Streptomyces albireticuli (Prokaryotes > Bacteria > Actinomycetota > Streptomyces)
The steps and any description are KEGG's general ones. This genome's genes are matched to them by orthology.

Genes:
* wecA (SMD11_2212): transferase [K02851; EC 2.7.8.33, 2.7.8.35]

This pathway is Exopolysaccharide biosynthesis - Streptomyces albireticuli.
KEGG pathway salj00543
Class: Metabolism > Glycan biosynthesis and metabolism

Extracellular polysaccharides or exopolysaccharides (EPS) are diverse macromolecules synthesized by microorganisms and secreted into the surrounding environment. Major parts of biofilms for bacterial communities are formed by exopolysaccharides, such as colonic acid, alginate, Psl polysaccharide, poly-N-acetyl-glucosamine and vibrio polysaccharide. Other examples of EPSs include amylovoran and stewartan in plant-pathogenic bacteria, as well as industrially used xanthan.
